Organism: Morus notabilis. Proteins placed by automatic annotation (unreviewed entries).

Sub-pathway: 4-methyl-5-(2-phosphoethyl)-thiazole from 5-(2-hydroxyethyl)-4-methylthiazole
Step 1 of 1: hydroxyethylthiazole kinase (EC 2.7.1.50). Genes: L484_026888 (W9RE77), L484_026887 (W9RUN3)
  5-(2-hydroxyethyl)-4-methylthiazole + ATP = 4-methyl-5-(2-phosphooxyethyl)-thiazole + ADP + H(+) [RHEA:24212]

Sub-pathway: thiamine diphosphate from thiamine
Step 1 of 1: thiamine diphosphokinase (EC 2.7.6.2). Genes: L484_005988 (W9RSN1)
  thiamine + ATP = thiamine diphosphate + AMP + H(+) [RHEA:11576]

Sub-pathway: thiamine phosphate from 4-amino-2-methyl-5-diphosphomethylpyrimidine and 4-methyl-5-(2-phosphoethyl)-thiazole
Step 1 of 1: thiamine phosphate synthase (EC 2.5.1.3); hydroxymethylpyrimidine kinase (EC 2.7.1.49). Genes: L484_016718 (W9S3N5)
  4-methyl-5-(2-phosphooxyethyl)-thiazole + 4-amino-2-methyl-5-(diphosphooxymethyl)pyrimidine + H(+) = thiamine phosphate + diphosphate [RHEA:22328]
  2-(2-carboxy-4-methylthiazol-5-yl)ethyl phosphate + 4-amino-2-methyl-5-(diphosphooxymethyl)pyrimidine + 2 H(+) = thiamine phosphate + CO2 + diphosphate [RHEA:47848]
  2-[(2R,5Z)-2-carboxy-4-methylthiazol-5(2H)-ylidene]ethyl phosphate + 4-amino-2-methyl-5-(diphosphooxymethyl)pyrimidine + 2 H(+) = thiamine phosphate + CO2 + diphosphate [RHEA:47844]
  4-amino-5-hydroxymethyl-2-methylpyrimidine + ATP = 4-amino-2-methyl-5-(phosphooxymethyl)pyrimidine + ADP + H(+) [RHEA:23096]

Pathway: thiamine diphosphate biosynthesis (cofactor biosynthesis) in Morus notabilis.
